Pathway: Thiamine metabolism - Streptomyces cyaneogriseus
KEGG pathway scw00730
Organism: Streptomyces cyaneogriseus (Prokaryotes > Bacteria > Actinomycetota > Streptomyces)
Derived from the reference map by orthology, which does not show that the pathway is active here.
Class: Metabolism > Metabolism of cofactors and vitamins

Thiamine biosynthesis, prokaryotes, AIR (+ DXP/glycine) => TMP/TPP (module M00895, partly present):
(1) Sulfur-carrier protein => Adenylyl-[sulfur-carrier protein]. Reaction R07459. No gene is listed for this step.
(2) Adenylyl-[sulfur-carrier protein] => Thiocarboxy-[sulfur-carrier protein]. Reaction R07461. No gene is listed for this step.
(3) New starting compound: Glycine => Iminoglycine. Glycine + Oxygen <=> Iminoglycine + Hydrogen peroxide (R07463, EC 1.4.3.19). Catalysed by glycine oxidase: TU94_09130, TU94_04935.
(4) 1-Deoxy-D-xylulose 5-phosphate + Iminoglycine + Thiocarboxy-[sulfur-carrier protein] => 2-[(2R,5Z)-2-Carboxy-4-methylthiazol-5(2H)-ylidene]ethyl phosphate. 1-Deoxy-D-xylulose 5-phosphate + Iminoglycine + Thiocarboxy-[sulfur-carrier protein] <=> 2-[(2R,5Z)-2-Carboxy-4-methylthiazol-5(2H)-ylidene]ethyl phosphate + Sulfur-carrier protein + 2 H2O (R10247, EC 2.8.1.10). Catalysed by thiazole synthase: TU94_09140.
(5) 2-[(2R,5Z)-2-Carboxy-4-methylthiazol-5(2H)-ylidene]ethyl phosphate => 2-(2-Carboxy-4-methylthiazol-5-yl)ethyl phosphate. Reaction R09977. No gene is listed for this step.
(6) New starting compound: Aminoimidazole ribotide => 4-Amino-2-methyl-5-(phosphooxymethyl)pyrimidine. Aminoimidazole ribotide + S-Adenosyl-L-methionine <=> 4-Amino-2-methyl-5-(phosphooxymethyl)pyrimidine + 5'-Deoxyadenosine + L-Methionine + Formate + CO (R03472, EC 4.1.99.17). Catalysed by phosphomethylpyrimidine synthase: TU94_16740.
(7) 4-Amino-2-methyl-5-(phosphooxymethyl)pyrimidine => 4-Amino-5-hydroxymethyl-2-methylpyrimidine diphosphate. ATP + 4-Amino-2-methyl-5-(phosphooxymethyl)pyrimidine <=> ADP + 4-Amino-5-hydroxymethyl-2-methylpyrimidine diphosphate (R04509, EC 2.7.4.7). Catalysed by hydroxymethylpyrimidine/phosphomethylpyrimidine kinase: TU94_23530.
(8) 4-Amino-5-hydroxymethyl-2-methylpyrimidine diphosphate + 2-(2-Carboxy-4-methylthiazol-5-yl)ethyl phosphate => Thiamin monophosphate. 4-Amino-5-hydroxymethyl-2-methylpyrimidine diphosphate + 2-(2-Carboxy-4-methylthiazol-5-yl)ethyl phosphate <=> Thiamin monophosphate + Diphosphate + CO2 (R10712, EC 2.5.1.3). Catalysed by thiamine-phosphate pyrophosphorylase: TU94_09110.
(9) Thiamin monophosphate => Thiamin diphosphate. ATP + Thiamin monophosphate <=> ADP + Thiamin diphosphate (R00617, EC 2.7.4.16). Catalysed by thiamine-monophosphate kinase: TU94_23525.

Thiamine salvage pathway, HMP/HET => TMP (module M00899, partly present):
(1) 5-(2-Hydroxyethyl)-4-methylthiazole => 4-Methyl-5-(2-phosphooxyethyl)thiazole. Reaction R04448. No gene is listed for this step.
(2) New starting compound: 4-Amino-5-hydroxymethyl-2-methylpyrimidine => 4-Amino-2-methyl-5-(phosphooxymethyl)pyrimidine. ATP + 4-Amino-5-hydroxymethyl-2-methylpyrimidine <=> ADP + 4-Amino-2-methyl-5-(phosphooxymethyl)pyrimidine (R03471, EC 2.7.1.49). Catalysed by hydroxymethylpyrimidine/phosphomethylpyrimidine kinase: TU94_23530.
(3) 4-Amino-2-methyl-5-(phosphooxymethyl)pyrimidine => 4-Amino-5-hydroxymethyl-2-methylpyrimidine diphosphate. Reaction R04509 (TU94_23530), as in step 7 of module M00895.
(4) 4-Amino-5-hydroxymethyl-2-methylpyrimidine diphosphate + 4-Methyl-5-(2-phosphooxyethyl)thiazole => Thiamin monophosphate. 4-Amino-5-hydroxymethyl-2-methylpyrimidine diphosphate + 4-Methyl-5-(2-phosphooxyethyl)thiazole <=> Diphosphate + Thiamin monophosphate (R03223, EC 2.5.1.3). Catalysed by thiamine-phosphate pyrophosphorylase: TU94_09110.

Further reactions:
- Thiamin monophosphate => Thiamine. Thiamin monophosphate + H2O <=> Thiamine + Orthophosphate (R02135, EC 3.1.3.100). Catalysed by ribosome biogenesis GTPase / thiamine phosphate phosphatase: TU94_26380, TU94_21710.
- Thiamin diphosphate => Thiamin monophosphate. Thiamin diphosphate + H2O <=> Thiamin monophosphate + Orthophosphate (R00615, EC 3.6.1.-). Catalysed by ribosome biogenesis GTPase / thiamine phosphate phosphatase: TU94_26380, TU94_21710.
- Thiamin diphosphate => Thiamin triphosphate. Thiamin diphosphate + ADP <=> Thiamin triphosphate + AMP (R11319, EC 2.7.4.3). Catalysed by adenylate kinase: TU94_19625.
- D-Glyceraldehyde 3-phosphate + Pyruvate => 1-Deoxy-D-xylulose 5-phosphate. Pyruvate + D-Glyceraldehyde 3-phosphate <=> 1-Deoxy-D-xylulose 5-phosphate + CO2 (R05636, EC 2.2.1.7). Catalysed by 1-deoxy-D-xylulose-5-phosphate synthase: TU94_29105, TU94_27420, TU94_25565.
- [Enzyme]-cysteine + L-Cysteine => [Enzyme]-S-sulfanylcysteine. [Enzyme]-cysteine + L-Cysteine <=> [Enzyme]-S-sulfanylcysteine + L-Alanine (R07460, EC 2.8.1.7). Catalysed by cysteine desulfurase: TU94_23130, TU94_09375.
